Organism: Ceratophyllum demersum
Source: MapMan bin assignment (PLAZA 5.0)

Genes assigned to this bin (4):
CDE09G0699, CDE02G4544, CDE02G3049, CDE08G0313

MapMan bin: RNA processing > pre-mRNA splicing > U1/U2/U4/U5-associated Sm accessory ribonucleoprotein complex > component Sm-D2
Identifier: 16.2.2.3
Parent bin: RNA processing > pre-mRNA splicing > U1/U2/U4/U5-associated Sm accessory ribonucleoprotein complex
